Biosynthesis of various plant secondary metabolites - Spironucleus salmonicida
KEGG pathway ssao00999
Organism: Spironucleus salmonicida (Eukaryotes > Protists > Metamonada > Diplomonads)
Genes are placed on KEGG's reference pathway by orthology. The organism may not use every step.
Only part of this genome's gene assignments is listed here.
Class: Metabolism > Biosynthesis of other secondary metabolites

Reactions
* L-Methionine => S-Adenosyl-L-methionine. Orthophosphate + Diphosphate + S-Adenosyl-L-methionine <=> ATP + L-Methionine + H2O (R00177, EC 2.5.1.6). Catalysed by S-adenosylmethionine synthetase: SS50377_28139 (94302162).
